UDP-alpha-D-xylose biosynthesis in Siculibacillus lacustris

Class: Nucleotide-sugar biosynthesis. Proteins placed by automatic annotation (unreviewed entries).

Other members. Genes: EYW49_21905 (A0A4Q9VDF5)
